Biotin biosynthesis in Oxynema aestuarii AP17

Genome GCF_012295525.1 (Cyanobacteriota); 6 of 8 orthologous groups present.

- UbiE, Ubiquinone/menaquinone biosynthesis C-methylase UbiE/MenG (COG2226): HCG48_RS01200 (WP_168567527.1, 307 aa), HCG48_RS01205 (WP_168567528.1, 243 aa), HCG48_RS04760 (WP_168571745.1, 249 aa), HCG48_RS05765 (WP_168568294.1, 316 aa), HCG48_RS08780 (WP_168568816.1, 326 aa), HCG48_RS08880 (WP_168568834.1, 229 aa), HCG48_RS09175 (WP_168568886.1, 207 aa), HCG48_RS10400 (WP_210437212.1, 282 aa), HCG48_RS11195 (WP_168569221.1, 258 aa), HCG48_RS13190 (WP_168569569.1, 254 aa), HCG48_RS13425 (WP_168569609.1, 250 aa), HCG48_RS13695 (WP_168569654.1, 306 aa), HCG48_RS15355 (WP_168569939.1, 440 aa), HCG48_RS15690 (WP_168569997.1, 216 aa), HCG48_RS15875 (WP_168570028.1, 357 aa), HCG48_RS16235 (WP_168570086.1, 208 aa), HCG48_RS16535 (WP_168570142.1, 277 aa), HCG48_RS16555 (WP_246259596.1, 257 aa), HCG48_RS17370 (WP_168571944.1, 228 aa), HCG48_RS18950 (WP_168570555.1, 286 aa), HCG48_RS21035 (WP_168570920.1, 241 aa), HCG48_RS22690 (WP_168571208.1, 257 aa), HCG48_RS22790 (WP_168571224.1, 289 aa), HCG48_RS24350 (WP_168571492.1, 229 aa), HCG48_RS25055 (WP_168571610.1, 401 aa), HCG48_RS25130 (WP_168571623.1, 1055 aa), HCG48_RS25270 (WP_168571644.1, 392 aa)
- CypX, Cytochrome P450 (COG2124; EC 1.14.14.46): HCG48_RS18190 (WP_246259616.1, 319 aa), HCG48_RS18200 (WP_168570416.1, 156 aa)
- BioF, 7-keto-8-aminopelargonate synthetase (COG0156; EC 2.3.1.47): HCG48_RS20310 (WP_168570792.1, 553 aa), HCG48_RS23450 (WP_168572041.1, 391 aa)
- BioD, Dethiobiotin synthetase (COG0132; EC 6.3.3.3): HCG48_RS04145 (WP_168568029.1, 232 aa)
- BioB, Biotin synthase (COG0502; EC 2.8.1.6): HCG48_RS25330 (WP_246260187.1, 355 aa)
- BirA2, Biotin-protein ligase (COG0340; EC 6.3.4.15): HCG48_RS16060 (WP_168570056.1, 285 aa)
Not found in this genome: BioW (COG1424), BioA (COG0161)
